# Oxidative phosphorylation - Lactococcus garvieae Lg2
KEGG pathway lgv00190
Organism: Lactococcus garvieae Lg2 (Prokaryotes > Bacteria > Bacilli > Lactococcus)
The steps and any description are KEGG's general ones. This genome's genes are matched to them by orthology.
Class: Metabolism > Energy metabolism

[Genes]
* LCGL_0715: NADH dehydrogenase [K03885; EC 1.6.5.9]
* LCGL_1470: truncated cytochrome [K00425; EC 7.1.1.7]
* ubiquinol: oxidase subunit I [K00425, K00426; EC 7.1.1.7, 7.1.1.7]
* LCGL_1469: cytochrome [K00426; EC 7.1.1.7]
* LCGL_0410: F0F1-type ATP synthase alpha subunit [K02111; EC 7.1.2.2, 7.2.2.1]
* LCGL_0412: F0F1-type ATP synthase beta subunit [K02112; EC 7.1.2.2, 7.2.2.1]
* LCGL_0411: F0F1-type ATP synthase gamma subunit [K02115]
* LCGL_0409: F0F1-type ATP synthase delta subunit [K02113]
* LCGL_0413: F0F1-type ATP synthase epsilon subunit [K02114]
* LCGL_0407: F0F1-type ATP synthase a subunit [K02108]
* LCGL_0408: F0F1-type ATP synthase b subunit [K02109]
* LCGL_0406: F0F1-type ATP synthase c subunit [K02110]
* LCGL_0377: inorganic pyrophosphatase [K15986; EC 3.6.1.1]

[Modules complete in this genome]
* F-type ATPase, prokaryotes and chloroplasts (M00157)
